Glycine, serine, alanine, and threonine metabolism in Lachnospira pectinoschiza M83
Subsystem of AGORA2 Lachnospira pectinoschiza M83, a genome-scale metabolic model of Lachnospira pectinoschiza M83, version 2.01. It holds 13 reactions and 13 genes.
Reactions are grouped by the subsystem they have in other AGORA2 strains.

1. aspartate kinase, irreversible
   L-aspartate + ATP => 4-Phospho-L-aspartate + ADP  (cytoplasm)
   Genes: BLQ66_RS07100

2. aspartate-semialdehyde dehydrogenase, EC 1.2.1.11
   L-Aspartate 4-semialdehyde + NADP+ + phosphate <=> 4-Phospho-L-aspartate + H+ + NADPH  (cytoplasm)
   Genes: BLQ66_RS05770
   MetaNetX MNXR832

3. Choline sulfate sulfohydrolase, EC 3.1.6.6
   Choline sulfate + H2O => Choline + H+ + sulfate  (cytoplasm)
   Genes: BLQ66_RS10670
   MetaNetX MNXR1156

4. homoserine dehydrogenase (NADH), EC 1.1.1.3
   L-homoserine + NAD+ <=> L-Aspartate 4-semialdehyde + H+ + NADH  (cytoplasm)
   Genes: BLQ66_RS07105
   MetaNetX MNXR3044

5. homoserine dehydrogenase (NADPH), EC 1.1.1.3
   L-homoserine + NADP+ <=> L-Aspartate 4-semialdehyde + H+ + NADPH  (cytoplasm)
   Genes: BLQ66_RS07105
   MetaNetX MNXR3045

6. homoserine kinase, EC 2.7.1.39
   ATP + L-homoserine => ADP + H+ + O-phosphonato-L-homoserine(2-)  (cytoplasm)
   Genes: BLQ66_RS10985
   Rhea 13988; KEGG R01771; MetaNetX MNXR100737

7. Threonine Synthase, EC 4.2.3.1
   H2O + O-phosphonato-L-homoserine(2-) => phosphate + L-threonine  (cytoplasm)
   Genes: BLQ66_RS08685
   KEGG R01466; MetaNetX MNXR104846

8. L-Threonine Deaminase, EC 4.3.1.19
   L-threonine => 2-Oxobutanoate + Ammonium  (cytoplasm)
   Genes: BLQ66_RS04875
   KEGG R00996; MetaNetX MNXR104714

9. 3-Phospho-D-glycerateNAD+ 2-oxidoreductase, EC 1.1.1.95
   3-Phospho-D-glycerate + NAD+ <=> 3-phosphonatooxypyruvate(3-) + H+ + NADH  (cytoplasm)
   Genes: BLQ66_RS09990 or BLQ66_RS00120 or BLQ66_RS06975
   MetaNetX MNXR4184

10. Phosphoserine Transaminase, EC 2.6.1.52
   3-phosphonatooxypyruvate(3-) + L-glutamate => 2-Oxoglutarate + O-Phospho-L-serine  (cytoplasm)
   Genes: BLQ66_RS09985
   Rhea 14332; KEGG R04173; MetaNetX MNXR103225

11. Phosphoserine Phosphatase (L-Serine), EC 3.1.3.3
   H2O + O-Phospho-L-serine => phosphate + L-serine  (cytoplasm)
   Genes: BLQ66_RS10985
   Rhea 21211; KEGG R00582; MetaNetX MNXR103260

12. Glycine Hydroxymethyltransferase, Reversible, EC 2.1.2.1
   L-serine + 5,6,7,8-Tetrahydrofolate <=> Glycine + H2O + 5,10-Methylenetetrahydrofolate  (cytoplasm)
   Genes: BLQ66_RS08770
   Rhea 15484; KEGG R00945; MetaNetX MNXR100142

13. sarcosine oxidase, EC 1.5.3.1
   H2O + O2 + Sarcosine => formaldehyde + Glycine + Hydrogen peroxide  (cytoplasm)
   Genes: unknown gene and BLQ66_RS01545
   MetaNetX MNXR4772

Genes: BLQ66_RS05770, BLQ66_RS07100, BLQ66_RS10670, BLQ66_RS08770, BLQ66_RS07105, BLQ66_RS10985, BLQ66_RS09990, BLQ66_RS00120, BLQ66_RS06975, BLQ66_RS09985, BLQ66_RS01545, BLQ66_RS04875, BLQ66_RS08685